KBase model GCF_000008645.1: Amino sugar and nucleotide sugar metabolism
Organism: Methanothermobacter thermautotrophicus str. Delta H
8 reactions and 6 genes.
The model file names no subsystems; reactions are grouped by the subsystem or pathway that their identifiers have in BiGG, VMH, KEGG or MetaCyc, so a group may be only a fragment of its pathway.

1. Acetyl-CoA:D-glucosamine-1-phosphate N-acetyltransferase, EC 2.3.1.157
   Acetyl-CoA + D-Glucosamine1-phosphate -> CoA + H+ + N-Acetyl-D-glucosamine1-phosphate  (cytosol)
   Genes: glmU [MTH_RS07610]

2. UTP:N-acetyl-alpha-D-glucosamine-1-phosphate uridylyltransferase, EC 2.7.7.23
   UTP + N-Acetyl-D-glucosamine1-phosphate <-> PPi + UDP-N-acetylglucosamine  (cytosol)
   Genes: glmU [MTH_RS07610]

3. UDP-N-acetyl-D-glucosamine 2-epimerase, EC 3.2.1.183, 5.1.3.14
   H2O + UDP-N-acetylglucosamine -> UDP + N-Acetyl-D-mannosamine  (cytosol)
   Genes: wecB [MTH_RS03945]

4. UDP-N-acetyl-D-glucosamine 4-epimerase, EC 5.1.3.2, 5.1.3.7
   UDP-N-acetylglucosamine <-> UDP-N-acetyl-D-galactosamine  (cytosol)
   Genes: galE [MTH_RS02935] and MTH_RS01750

5. UDP-N-acetyl-D-glucosamine 2-epimerase, EC 5.1.3.14
   UDP-N-acetylglucosamine <-> UDP-N-acetyl-D-mannosamine  (cytosol)
   Genes: wecB [MTH_RS03945]

6. Phosphoenolpyruvate:UDP-N-acetyl-D-glucosamine 1-carboxyvinyl-transferase, EC 2.5.1.7
   UDP-N-acetylglucosamine + Phosphoenolpyruvate -> Phosphate + UDP-N-acetylglucosamine enolpyruvate  (cytosol)

7. UDP-N-acetylmuramate:NADP+ oxidoreductase, EC 1.1.1.158, 1.3.1.98
   NADPH + H+ + UDP-N-acetylglucosamine enolpyruvate -> NADP + UDP-MurNAc  (cytosol)

8. D-Glucosamine 1-phosphate 1,6-phosphomutase, EC 5.4.2.10
   D-Glucosamine1-phosphate <-> D-Glucosamine phosphate  (cytosol)
   Genes: glmM [MTH_RS07615] and MTH_RS08435

Genes: wecB, galE, MTH_RS01750, glmU, glmM, MTH_RS08435